Organism: Christiangramia flava JLT2011. Proteins placed by automatic annotation (unreviewed entries).

Sub-pathway: 1,4-dihydroxy-2-naphthoate from chorismate
Step 2 of 7: 2-succinyl-5-enolpyruvyl-6-hydroxy-3-cyclohexene-1-carboxylic-acid synthase (EC 2.2.1.9). Genes: menD (GRFL_0140, A0A1L7I0Z3)
  isochorismate + 2-oxoglutarate + H(+) = 5-enolpyruvoyl-6-hydroxy-2-succinyl-cyclohex-3-ene-1-carboxylate + CO2 [RHEA:25593]
Step 6 of 7: 1,4-dihydroxy-2-naphthoyl-CoA synthase (EC 4.1.3.36). Genes: menB (GRFL_0133, A0A1L7HZT3)
  2-succinylbenzoyl-CoA + H(+) = 1,4-dihydroxy-2-naphthoyl-CoA + H2O [RHEA:26562]

Pathway: 1,4-dihydroxy-2-naphthoate biosynthesis (quinol/quinone metabolism) in Christiangramia flava JLT2011.
